Organism: Halovulum marinum. Proteins placed by automatic annotation (unreviewed entries).

Member: thymidylate synthase (FAD) (EC 2.1.1.148). Genes: thyX (GE300_00020, A0A6L5YVB6)
  dUMP + (6R)-5,10-methylene-5,6,7,8-tetrahydrofolate + NADPH + H(+) = dTMP + (6S)-5,6,7,8-tetrahydrofolate + NADP(+) [RHEA:29043]

Pathway: dTTP biosynthesis (pyrimidine metabolism) in Halovulum marinum.
